D-Arginine and D-ornithine metabolism in Providencia alcalifaciens Dmel2
Subsystem of AGORA2 Providencia alcalifaciens Dmel2, a genome-scale metabolic model of Providencia alcalifaciens Dmel2, version 2.01. It holds 3 reactions and 3 genes.
Reactions are grouped by the subsystem they have in other AGORA2 strains.

1. Ornithine racemase (ORNR)
   Ornithine ⇌ D-ornithinium(1+)  (cytoplasm)
   Genes: OO9_RS17505 or OO9_RS02565

2. D-threo-2,4-diaminopentanoate:NAD+ oxidoreductase (deaminating) (TDAPNTOR)
   2,4-Diaminopentanoate + H2O + NAD+ ⇌ 2-Amino-4-oxopentanoate + H+ + NADH + Ammonium  (cytoplasm)
   Genes: WP_006661043.1

3. D-threo-2,4-diaminopentanoate:NADP+ oxidoreductase(phosphorylating) (TDAPOR)
   2,4-Diaminopentanoate + H2O + NADP+ ⇌ 2-Amino-4-oxopentanoate + H+ + NADPH + Ammonium  (cytoplasm)
   Genes: WP_006661043.1

Genes: OO9_RS17505, OO9_RS02565, WP_006661043.1